Organism: Homo sapiens
Evidence: text mining, prediction, high-throughput screens or automatic expansion of pathway diagrams; not curated as such by hand

Text-mined or predicted regulation:
- Transcription factors without a cited paper, each regulates transcription of [this gene product]: CTCF [ENCODE-proximal, PAZAR, DoRothEA confidence D]; ELK4, GABPA, MYC, RAD21, SMC3, SP2, USF1 [ENCODE-proximal]; ETS1, FOXA1, FOXP1, GATA3, HNF4A, MITF, STAT1, TFAP2C [PAZAR, DoRothEA confidence D]; MYB [RegNetwork, TRED, DoRothEA confidence D]

Target: SNRPE
Identifier: P62304
Protein name: Small nuclear ribonucleoprotein E